Phosphatidylglycerol biosynthesis in Sulfuricaulis limicola

Class: Phospholipid metabolism. Proteins placed by automatic annotation (unreviewed entries).

Sub-pathway: phosphatidylglycerol from CDP-diacylglycerol
Step 2 of 2: phosphatidylglycerophosphatase (EC 3.1.3.27). Genes: SCL_1743 (A0A1B4XGW0)
  a 1,2-diacyl-sn-glycero-3-phospho-(1'-sn-glycero-3'-phosphate) + H2O = a 1,2-diacyl-sn-glycero-3-phospho-(1'-sn-glycerol) + phosphate [RHEA:33751]
